Fatty acid activation in Kordiimonas gwangyangensis DSM 19435 JCM 12864
Subsystem of EMBL GEMs Kordiimonas gwangyangensis DSM 19435 JCM 12864, a genome-scale metabolic model of Kordiimonas gwangyangensis DSM 19435 JCM 12864. It holds 4 reactions and 4 genes.
The model file names no subsystems; reactions are grouped by the subsystem or pathway that their identifiers have in BiGG, VMH, KEGG or MetaCyc, so a group may be only a fragment of its pathway.

1. Fatty acid  CoA ligase  hexadecanoate, EC 6.2.1.3
   ATP + Coenzyme A + Hexadecanoate (n-C16:0) -> AMP + Palmitoyl-CoA (n-C16:0CoA) + Diphosphate  (cytosol)
   Genes: WP_020398696.1 or WP_020399254.1 or WP_020400334.1 or WP_020401183.1

2. Fatty acid  CoA ligase  hexadecenoate
   ATP + Coenzyme A + Hexadecenoate (n-C16:1) -> AMP + Hexadecenoyl-CoA (n-C16:1CoA) + Diphosphate  (cytosol)
   Genes: WP_020399254.1 or WP_020400334.1

3. Fatty acid  CoA ligase  octadecenoate
   ATP + Coenzyme A + Octadecenoate (n-C18:1) -> AMP + Octadecenoyl-CoA (n-C18:1CoA) + Diphosphate  (cytosol)
   Genes: WP_020399254.1 or WP_020400334.1

4. Fatty-acid--CoA ligase (octanoate), EC 6.2.1.3
   ATP + Coenzyme A + Octanoate (n-C8:0) -> AMP + Octanoyl-CoA (n-C8:0CoA) + Diphosphate  (cytosol)
   Genes: WP_020401183.1